Lipid IV(A) biosynthesis in Diaphorobacter ruginosibacter

Class: Glycolipid biosynthesis. Proteins placed by automatic annotation (unreviewed entries).

Sub-pathway: lipid IV(A) from (3R)-3-hydroxytetradecanoyl-[acyl-carrier-protein] and UDP-N-acetyl-alpha-D-glucosamine
Step 1 of 6: acyl-[acyl-carrier-protein]--UDP-N-acetylglucosamine O-acyltransferase (EC 2.3.1.129). Genes: lpxA (H9K76_15205, A0A7G9RK12)
  a (3R)-hydroxyacyl-[ACP] + UDP-N-acetyl-alpha-D-glucosamine = a UDP-3-O-[(3R)-3-hydroxyacyl]-N-acetyl-alpha-D-glucosamine + holo-[ACP] [RHEA:67812]
Step 2 of 6: UDP-3-O-acyl-N-acetylglucosamine deacetylase (EC 3.5.1.108). Genes: lpxC (H9K76_19650, A0A7G9RM82)
  a UDP-3-O-[(3R)-3-hydroxyacyl]-N-acetyl-alpha-D-glucosamine + H2O = a UDP-3-O-[(3R)-3-hydroxyacyl]-alpha-D-glucosamine + acetate [RHEA:67816]
Step 4 of 6: UDP-2,3-diacylglucosamine diphosphatase (EC 3.6.1.54). Genes: lpxH (H9K76_14275, A0A7G9RJJ9)
  UDP-2-N,3-O-bis[(3R)-3-hydroxytetradecanoyl]-alpha-D-glucosamine + H2O = 2-N,3-O-bis[(3R)-3-hydroxytetradecanoyl]-alpha-D-glucosaminyl 1-phosphate + UMP + 2 H(+) [RHEA:25213]
Step 6 of 6: tetraacyldisaccharide 4'-kinase (EC 2.7.1.130). Genes: lpxK (H9K76_12170, A0A7G9RIK2)
  a lipid A disaccharide + ATP = a lipid IVA + ADP + H(+) [RHEA:67840]
